# Protein homeostasis > ubiquitin-proteasome system > ubiquitin-fold protein deconjugation > ubiquitin deconjugation > OTU deubiquitinase activities

Organism: Lonicera japonica
Source: MapMan bin assignment (PLAZA 5.0)

Protein homeostasis > ubiquitin-proteasome system > ubiquitin-fold protein deconjugation > ubiquitin deconjugation > OTU deubiquitinase activities > deubiquitinase (OTU1) (1):
- Lj6A838G27

Protein homeostasis > ubiquitin-proteasome system > ubiquitin-fold protein deconjugation > ubiquitin deconjugation > OTU deubiquitinase activities > deubiquitinase (OTU2) (1):
- Lj1A872G52

Protein homeostasis > ubiquitin-proteasome system > ubiquitin-fold protein deconjugation > ubiquitin deconjugation > OTU deubiquitinase activities > deubiquitinase (OTU3-4) (2):
- Lj3A957G31
- Lju124A33T38

Protein homeostasis > ubiquitin-proteasome system > ubiquitin-fold protein deconjugation > ubiquitin deconjugation > OTU deubiquitinase activities > deubiquitinase (OTU5) (1):
- Lj6A760G44

Protein homeostasis > ubiquitin-proteasome system > ubiquitin-fold protein deconjugation > ubiquitin deconjugation > OTU deubiquitinase activities > deubiquitinase (OTU6-12) (8):
- Lj1C198G11
- Lj2A116G68
- Lj4A675G51
- Lj2A968G32
- Lj2A18G46
- Lj4A152T18
- Lj1A1038T59
- Lj7A619G45

Identifier: 19.2.3.1.2
Parent bin: Protein homeostasis > ubiquitin-proteasome system > ubiquitin-fold protein deconjugation > ubiquitin deconjugation
Child terms with annotated genes: Protein homeostasis > ubiquitin-proteasome system > ubiquitin-fold protein deconjugation > ubiquitin deconjugation > OTU deubiquitinase activities > deubiquitinase (OTU1) (1); Protein homeostasis > ubiquitin-proteasome system > ubiquitin-fold protein deconjugation > ubiquitin deconjugation > OTU deubiquitinase activities > deubiquitinase (OTU2) (1); Protein homeostasis > ubiquitin-proteasome system > ubiquitin-fold protein deconjugation > ubiquitin deconjugation > OTU deubiquitinase activities > deubiquitinase (OTU3-4) (2); Protein homeostasis > ubiquitin-proteasome system > ubiquitin-fold protein deconjugation > ubiquitin deconjugation > OTU deubiquitinase activities > deubiquitinase (OTU5) (1); Protein homeostasis > ubiquitin-proteasome system > ubiquitin-fold protein deconjugation > ubiquitin deconjugation > OTU deubiquitinase activities > deubiquitinase (OTU6-12) (8)
